Organism: Brevundimonas subvibrioides ATCC 15264, genome GCF_000144605.1 (Alphaproteobacteria); 3 of 10 orthologous groups of one pathway present.

- AcoB, Pyruvate/2-oxoglutarate/acetoin dehydrogenase complex, dehydrogenase (E1) component, beta subunit (COG0022; EC 1.2.4.1): BRESU_RS09850 (WP_013269396.1, 459 aa), BRESU_RS16620 (WP_013270736.1, 376 aa)
- AceF, Pyruvate/2-oxoglutarate dehydrogenase complex, dihydrolipoamide acyltransferase (E2) component (COG0508; EC 2.3.1.12): BRESU_RS02335 (WP_013267885.1, 420 aa), BRESU_RS09850 (WP_013269396.1, 459 aa), BRESU_RS09855 (WP_013269397.1, 440 aa), BRESU_RS16615 (WP_013270735.1, 584 aa)
- AcoA, TPP-dependent pyruvate or acetoin dehydrogenase subunit alpha (COG1071; EC 1.2.4.1): BRESU_RS09845 (WP_013269395.1, 349 aa), BRESU_RS16625 (WP_013270738.1, 410 aa)
Not found in this genome: PorA (COG0674), PorB (COG1013), PorG (COG1014), PorD (COG1144), PflD (COG1882), AceE (COG2609), PDC1 (COG3961)

Pathway or system: Pyruvate oxidation.
